Organism: Elaeis guineensis
Source: OilpalmCyc enzyme list, placed on PMN pathways by enzyme name (computationally predicted pathway/genome database)

Reactions in order:
1. (2E,6E)-farnesyl diphosphate => (E,E)-α-farnesene + diphosphate (EC 4.2.3.46)
   enzyme: (E,E)-alpha-farnesene synthase, encoded by p5.00_sc20627_p0001, p5.00_sc00008_p0005, p5.00_sc00154_p0067, p5.00_sc00154_p0069, p5.00_sc00154_p0070, p5.00_sc00154_p0071
2. (2E,6E)-farnesyl diphosphate => (E)-β-farnesene + diphosphate (EC 4.2.3.47)
   no enzyme is linked to this step in the database
3. (2E,6E)-farnesyl diphosphate => (Z,E)-α-farnesene + diphosphate (EC 4.2.3)
   no enzyme is linked to this step in the database
   follows step 1

Genes (6): p5.00_sc20627_p0001, p5.00_sc00008_p0005, p5.00_sc00154_p0067, p5.00_sc00154_p0069, p5.00_sc00154_p0070, p5.00_sc00154_p0071

The pathway described above is: farnesene biosynthesis

Identifier: PWY-5725
Pathway class: Generation of Precursor Metabolites and Energy; Sesquiterpenoid Biosynthesis
Linked pathways: (2E,6E)-farnesyl diphosphate -> trans, trans-farnesyl diphosphate biosynthesis
Evidence in the reference record: experimental
References: PMID 15918888

Summary (from the reference record of this pathway):
Farnesenes are a group of closely related sesquiterpenoids and occur as α- and β- isomers. The α-farnesene can exist in four isomeric forms, (E,E)-α-farnesene, (E,Z), (Z,Z), and (Z,E)-α-farnesene, of these, the most abundant one is (E,E)-alpha;-farnesene. (E,E)-α-farnesene is produced by a number of plant tissues in response to herbivory, wounding, pathogen and general defense [PMID 15896363] and it is emitted as an attractant in codling moth and is a sex pheromone in mice [PMID 1798765]. There is also evidence for differential levels of α-farnesene emissions from the flowers of various ecotypes of Arabidopsis, but it is unclear whether this is the E,E or E,Z form of the compound [PMID 15918888]. (E)-β-farnesene is regarded as an alarm pheromone of aphids and wild potato (S. barthaultii) releases this compound from its trichomes as a defense against aphids. This compound can also be detected in the set of volatiles emitted from Arabidopsis flowers [PMID 15918888]. Biosynthesis of (E,E)-α-farnesene has been extensively studied in apples as they result in a serious physiological condition called scald, affecting the commercial aspects of fruit storage and saleability [PMID 14740213]. Accumulation of (E,E)-α-farnesene is in the the epidermal and hypodermal cell layers of fruits, and high levels are reported in the epicuticular coating of scald-susceptible apples during the first weeks of storage [PMID 14740213]. Farnesenes are synthesized via the mevalonate pathway I through trans, trans-farnesyl diphosphate biosynthesis and the final rate limiting enzyme (farnesene synthase) converts (2E,6E)-farnesyl diphosphate into farnesene.
